Dehalococcoides sp. CBDB1

Carbohydrate-active enzymes of this genome, by CAZy family (locus or protein name [GenBank protein]).
Taxonomy ID: 255470
Lineage: cellular organisms; Bacteria; Chloroflexi; Dehalococcoidetes; Dehalococcoides
GlycosylTransferases (GT) in 5 proteins; Carbohydrate Esterases (CE) in 2 proteins

GT2+CE4
  cbdbA1071 [CAI83173.1]
GT4
  cbdbA212 [CAI82456.1]
  cbdbA942 [CAI83068.1]
  cbdbA963 [CAI83089.1]
GT55
  cbdbA1314 [CAI83370.1]
CE14
  cbdbA962 [CAI83088.1]